Organism: Fimbriimonas ginsengisoli Gsoil 348. Proteins placed by automatic annotation (unreviewed entries).

Sub-pathway: D-alanine from L-alanine
Step 1 of 1: alanine racemase (EC 5.1.1.1). Genes: OP10G_4077 (A0A068NXE5)
  L-alanine = D-alanine [RHEA:20249]

Pathway: D-alanine biosynthesis (amino-acid biosynthesis) in Fimbriimonas ginsengisoli Gsoil 348.
